Fatty acid biosynthesis in Halothiobacillus neapolitanus c2

Class: Lipid metabolism. Proteins placed by automatic annotation (unreviewed entries).

Member: enoyl-[acyl-carrier-protein] reductase (NADH) (EC 1.3.1.9). Genes: Hneap_0392 (D0KXS6)
  a 2,3-saturated acyl-[ACP] + NAD(+) = a (2E)-enoyl-[ACP] + NADH + H(+) [RHEA:10240]
Member: beta-ketoacyl-[acyl-carrier-protein] synthase III (EC 2.3.1.180). Genes: fabH (Hneap_1806, D0L1Q6)
  malonyl-[ACP] + acetyl-CoA + H(+) = 3-oxobutanoyl-[ACP] + CO2 + CoA [RHEA:12080]
Member: 3-hydroxyacyl-[acyl-carrier-protein] dehydratase (EC 4.2.1.59); trans-2-decenoyl-[acyl-carrier-protein] isomerase (EC 5.3.3.14). Genes: fabA (Hneap_0984, D0KZE7)
  a (3R)-hydroxyacyl-[ACP] = a (2E)-enoyl-[ACP] + H2O [RHEA:13097]
  (3R)-hydroxydecanoyl-[ACP] = (2E)-decenoyl-[ACP] + H2O [RHEA:41860]
  (2E)-decenoyl-[ACP] = (3Z)-decenoyl-[ACP] [RHEA:23568]
Member: 3-oxoacyl-[acyl-carrier-protein] reductase (EC 1.1.1.100). Genes: Hneap_1924 (D0L223)
  a (3R)-hydroxyacyl-[ACP] + NADP(+) = a 3-oxoacyl-[ACP] + NADPH + H(+) [RHEA:17397]
Member: beta-ketoacyl-[acyl-carrier-protein] synthase I (EC 2.3.1.41). Genes: Hneap_0983 (D0KZE6)
  a fatty acyl-[ACP] + malonyl-[ACP] + H(+) = a 3-oxoacyl-[ACP] + holo-[ACP] + CO2 [RHEA:22836]
  (3Z)-decenoyl-[ACP] + malonyl-[ACP] + H(+) = 3-oxo-(5Z)-dodecenoyl-[ACP] + holo-[ACP] + CO2 [RHEA:54940]
Member: beta-ketoacyl-[acyl-carrier-protein] synthase I (EC 2.3.1.41); beta-ketoacyl-[acyl-carrier-protein] synthase II (EC 2.3.1.179). Genes: Hneap_1922 (D0L221)
  a fatty acyl-[ACP] + malonyl-[ACP] + H(+) = a 3-oxoacyl-[ACP] + holo-[ACP] + CO2 [RHEA:22836]
  (9Z)-hexadecenoyl-[ACP] + malonyl-[ACP] + H(+) = 3-oxo-(11Z)-octadecenoyl-[ACP] + holo-[ACP] + CO2 [RHEA:55040]
Other members. Genes: Hneap_2239 (D0KWT4), Hneap_0958 (D0KZC3), Hneap_1370 (D0L0I1), Hneap_1509 (D0L0W7), acpP (Hneap_1923, D0L222)
